# Purine metabolism - Thioploca ingrica
KEGG pathway tig00230
Organism: Thioploca ingrica (Prokaryotes > Bacteria > other Gammaproteobacteria > Thioploca)
Genes are placed on KEGG's reference pathway by orthology. The organism may not use every step.
Class: Metabolism > Nucleotide metabolism

[De novo purine biosynthesis, PRPP + glutamine => IMP (module M00048, complete in this genome)]
Step 1: 5-Phospho-alpha-D-ribose 1-diphosphate + L-Glutamine => 5-Phosphoribosylamine. 5-Phosphoribosylamine + Diphosphate + L-Glutamate <=> L-Glutamine + 5-Phospho-alpha-D-ribose 1-diphosphate + H2O (R01072, EC 2.4.2.14). Catalysed by amidophosphoribosyltransferase: THII_1296.
Step 2: 5-Phosphoribosylamine => 5'-Phosphoribosylglycinamide. ATP + 5-Phosphoribosylamine + Glycine <=> ADP + Orthophosphate + 5'-Phosphoribosylglycinamide (R04144, EC 6.3.4.13). Catalysed by phosphoribosylamine---glycine ligase: THII_0124.
Step 3: 5'-Phosphoribosylglycinamide => 5'-Phosphoribosyl-N-formylglycinamide. 10-Formyltetrahydrofolate + 5'-Phosphoribosylglycinamide <=> Tetrahydrofolate + 5'-Phosphoribosyl-N-formylglycinamide (R04325, EC 2.1.2.2). Catalysed by phosphoribosylglycinamide formyltransferase 1: THII_3938.
Step 4: 5'-Phosphoribosyl-N-formylglycinamide => 2-(Formamido)-N1-(5'-phosphoribosyl)acetamidine. ATP + 5'-Phosphoribosyl-N-formylglycinamide + L-Glutamine + H2O <=> ADP + Orthophosphate + 2-(Formamido)-N1-(5'-phosphoribosyl)acetamidine + L-Glutamate (R04463, EC 6.3.5.3). Catalysed by phosphoribosylformylglycinamidine synthase: THII_3019.
Step 5: 2-(Formamido)-N1-(5'-phosphoribosyl)acetamidine => Aminoimidazole ribotide. ATP + 2-(Formamido)-N1-(5'-phosphoribosyl)acetamidine <=> ADP + Orthophosphate + Aminoimidazole ribotide (R04208, EC 6.3.3.1). Catalysed by phosphoribosylformylglycinamidine cyclo-ligase: THII_3937.
Step 6: Aminoimidazole ribotide => 5-Carboxyamino-1-(5-phospho-D-ribosyl)imidazole. ATP + Aminoimidazole ribotide + HCO3- <=> ADP + Orthophosphate + 5-Carboxyamino-1-(5-phospho-D-ribosyl)imidazole (R07404, EC 6.3.4.18). Catalysed by 5-(carboxyamino)imidazole ribonucleotide synthase: THII_1039.
Step 7: 5-Carboxyamino-1-(5-phospho-D-ribosyl)imidazole <=> 1-(5-Phospho-D-ribosyl)-5-amino-4-imidazolecarboxylate (R07405, EC 5.4.99.18). Catalysed by 5-(carboxyamino)imidazole ribonucleotide mutase: THII_1038.
Step 8: 1-(5-Phospho-D-ribosyl)-5-amino-4-imidazolecarboxylate <=> 1-(5'-Phosphoribosyl)-5-amino-4-(N-succinocarboxamide)-imidazole. ATP + 1-(5-Phospho-D-ribosyl)-5-amino-4-imidazolecarboxylate + L-Aspartate <=> ADP + Orthophosphate + 1-(5'-Phosphoribosyl)-5-amino-4-(N-succinocarboxamide)-imidazole (R04591, EC 6.3.2.6). Catalysed by phosphoribosylaminoimidazole-succinocarboxamide synthase: THII_3162.
Step 9: 1-(5'-Phosphoribosyl)-5-amino-4-(N-succinocarboxamide)-imidazole <=> 1-(5'-Phosphoribosyl)-5-amino-4-imidazolecarboxamide. 1-(5'-Phosphoribosyl)-5-amino-4-(N-succinocarboxamide)-imidazole <=> Fumarate + 1-(5'-Phosphoribosyl)-5-amino-4-imidazolecarboxamide (R04559, EC 4.3.2.2). Catalysed by adenylosuccinate lyase: THII_3541.
Step 10: 1-(5'-Phosphoribosyl)-5-amino-4-imidazolecarboxamide => 1-(5'-Phosphoribosyl)-5-formamido-4-imidazolecarboxamide. 10-Formyltetrahydrofolate + 1-(5'-Phosphoribosyl)-5-amino-4-imidazolecarboxamide <=> Tetrahydrofolate + 1-(5'-Phosphoribosyl)-5-formamido-4-imidazolecarboxamide (R04560, EC 2.1.2.3). Catalysed by phosphoribosylaminoimidazolecarboxamide formyltransferase / IMP cyclohydrolase: THII_1633.
Step 11: 1-(5'-Phosphoribosyl)-5-formamido-4-imidazolecarboxamide <=> IMP. IMP + H2O <=> 1-(5'-Phosphoribosyl)-5-formamido-4-imidazolecarboxamide (R01127, EC 3.5.4.10). Catalysed by phosphoribosylaminoimidazolecarboxamide formyltransferase / IMP cyclohydrolase: THII_1633.

[Adenine ribonucleotide degradation, AMP => Urate (module M00958, complete in this genome)]
Step 1: AMP => IMP. Reaction R00181. No gene is listed for this step.
Step 2: IMP => Inosine. IMP + H2O <=> Inosine + Orthophosphate (R01126, EC 3.1.3.5, 3.1.3.-). Catalysed by 5'/3'-nucleotidase: THII_1715; GMP/IMP 5'-nucleotidase: THII_0039.
Step 3: From the substrate of step 1: AMP => Adenosine. AMP + H2O <=> Adenosine + Orthophosphate (R00183, EC 3.1.3.5). Catalysed by 5'/3'-nucleotidase: THII_1715.
Step 4: Adenosine => Inosine. Adenosine + H2O <=> Inosine + Ammonia (R01560, EC 3.5.4.4). Catalysed by purine-nucleoside/S-methyl-5'-thioadenosine phosphorylase / adenosine deaminase: THII_1467.
Step 5: Inosine <=> Hypoxanthine. Inosine + Orthophosphate <=> Hypoxanthine + alpha-D-Ribose 1-phosphate (R01863, EC 2.4.2.1). Catalysed by purine-nucleoside/S-methyl-5'-thioadenosine phosphorylase / adenosine deaminase: THII_1467.
Step 6: Hypoxanthine => Xanthine. Hypoxanthine + NAD+ + H2O <=> Xanthine + NADH + H+ (R01768, EC 1.17.1.4). Catalysed by xanthine dehydrogenase small subunit: THII_0195; xanthine dehydrogenase large subunit: THII_0194.
Step 7: Xanthine => Urate. Xanthine + NAD+ + H2O <=> Urate + NADH + H+ (R02103, EC 1.17.1.4). Catalysed by xanthine dehydrogenase small subunit: THII_0195; xanthine dehydrogenase large subunit: THII_0194.

[Guanine ribonucleotide biosynthesis, IMP => GDP,GTP (module M00050, complete in this genome)]
Step 1: IMP => Xanthosine 5'-phosphate. IMP + NAD+ + H2O <=> Xanthosine 5'-phosphate + NADH + H+ (R01130, EC 1.1.1.205). Catalysed by IMP dehydrogenase: THII_2314.
Step 2: Xanthosine 5'-phosphate => GMP. ATP + Xanthosine 5'-phosphate + Ammonia <=> AMP + Diphosphate + GMP (R01230, EC 6.3.5.2). Catalysed by GMP synthase (glutamine-hydrolysing): THII_0367, THII_3737. Alternatively: ATP + Xanthosine 5'-phosphate + L-Glutamine + H2O <=> AMP + Diphosphate + GMP + L-Glutamate (R01231, EC 6.3.5.2). Catalysed by GMP synthase (glutamine-hydrolysing): THII_0367, THII_3737.
Step 3: GMP <=> GDP. ATP + GMP <=> ADP + GDP (R00332, EC 2.7.4.8). Catalysed by guanylate kinase: THII_3411.
Step 4: GDP <=> GTP. ATP + GDP <=> ADP + GTP (R00330, EC 2.7.4.6). Catalysed by nucleoside-diphosphate kinase: THII_1397.

[Adenine ribonucleotide biosynthesis, IMP => ADP,ATP (module M00049, complete in this genome)]
Step 1: IMP => N6-(1,2-Dicarboxyethyl)-AMP. GTP + IMP + L-Aspartate <=> GDP + Orthophosphate + N6-(1,2-Dicarboxyethyl)-AMP (R01135, EC 6.3.4.4). Catalysed by adenylosuccinate synthase: THII_2396.
Step 2: N6-(1,2-Dicarboxyethyl)-AMP => AMP. N6-(1,2-Dicarboxyethyl)-AMP <=> Fumarate + AMP (R01083, EC 4.3.2.2). Catalysed by adenylosuccinate lyase: THII_3541.
Step 3: AMP <=> ADP. ATP + AMP <=> 2 ADP (R00127, EC 2.7.4.3). Catalysed by adenylate kinase: THII_2611.
Step 4: ADP <=> ATP. ATP + NDP <=> ADP + Nucleoside triphosphate (R00331, EC 2.7.4.6). Catalysed by nucleoside-diphosphate kinase: THII_1397.

[Deoxyribonucleotide biosynthesis, ADP/GDP/CDP/UDP => dATP/dGTP/dCTP/dUTP (module M00053, complete in this genome)]
Step 1: ADP => dADP. dADP + Thioredoxin disulfide + H2O <=> Thioredoxin + ADP (R02017, EC 1.17.4.1). Catalysed by ribonucleoside-diphosphate reductase alpha chain: THII_0216; ribonucleoside-diphosphate reductase beta chain: THII_0215.
Step 2: dADP <=> dATP. ATP + dADP <=> ADP + dATP (R01137, EC 2.7.4.6). Catalysed by nucleoside-diphosphate kinase: THII_1397.
Step 3: New starting compound: GDP => dGDP. dGDP + Thioredoxin disulfide + H2O <=> GDP + Thioredoxin (R02019, EC 1.17.4.1). Catalysed by ribonucleoside-diphosphate reductase alpha chain: THII_0216; ribonucleoside-diphosphate reductase beta chain: THII_0215.
Step 4: dGDP <=> dGTP. ATP + dGDP <=> ADP + dGTP (R01857, EC 2.7.4.6). Catalysed by nucleoside-diphosphate kinase: THII_1397.
Step 5: New starting compound: CDP => dCDP. dCDP + Thioredoxin disulfide + H2O <=> Thioredoxin + CDP (R02024, EC 1.17.4.1). Catalysed by ribonucleoside-diphosphate reductase alpha chain: THII_0216; ribonucleoside-diphosphate reductase beta chain: THII_0215.
Step 6: dCDP => dCTP. ATP + dCDP <=> ADP + dCTP (R02326, EC 2.7.4.6). Catalysed by nucleoside-diphosphate kinase: THII_1397.
Step 7: New starting compound: UDP => dUDP. dUDP + Thioredoxin disulfide + H2O <=> Thioredoxin + UDP (R02018, EC 1.17.4.1). Catalysed by ribonucleoside-diphosphate reductase alpha chain: THII_0216; ribonucleoside-diphosphate reductase beta chain: THII_0215.
Step 8: dUDP => dUTP. ATP + dUDP <=> ADP + dUTP (R02331, EC 2.7.4.6). Catalysed by nucleoside-diphosphate kinase: THII_1397.

[Guanine ribonucleotide degradation, GMP => Urate (module M00959, complete in this genome)]
Step 1: GMP => Guanosine. GMP + H2O <=> Guanosine + Orthophosphate (R01227, EC 3.1.3.5, 3.1.3.-). Catalysed by 5'/3'-nucleotidase: THII_1715; GMP/IMP 5'-nucleotidase: THII_0039.
Step 2: Guanosine <=> Guanine. Guanosine + Orthophosphate <=> Guanine + alpha-D-Ribose 1-phosphate (R02147, EC 2.4.2.1). Catalysed by purine-nucleoside/S-methyl-5'-thioadenosine phosphorylase / adenosine deaminase: THII_1467.
Step 3: Guanine => Xanthine. Guanine + H2O <=> Xanthine + Ammonia (R01676, EC 3.5.4.3). Catalysed by guanine deaminase: THII_3389.
Step 4: Xanthine => Urate. Reaction R02103 (THII_0195, THII_0194), as in step 7 of module M00958.

[Further reactions]
- D-Ribose 5-phosphate => 5-Phospho-alpha-D-ribose 1-diphosphate. ATP + D-Ribose 5-phosphate <=> AMP + 5-Phospho-alpha-D-ribose 1-diphosphate (R01049, EC 2.7.6.1). Catalysed by ribose-phosphate pyrophosphokinase: THII_2308.
- Hypoxanthine => IMP. IMP + Diphosphate <=> Hypoxanthine + 5-Phospho-alpha-D-ribose 1-diphosphate (R01132, EC 2.4.2.8). Catalysed by hypoxanthine phosphoribosyltransferase: THII_0202.
- dAMP <=> dADP. ATP + dAMP <=> ADP + dADP (R01547, EC 2.7.4.3). Catalysed by adenylate kinase: THII_2611.
- dAMP <=> Deoxyadenosine. dAMP + H2O <=> Deoxyadenosine + Orthophosphate (R02088, EC 3.1.3.5). Catalysed by 5'/3'-nucleotidase: THII_1715.
- Adenosine <=> AMP. ATP + Adenosine <=> ADP + AMP (R00185, EC 2.7.1.20). Catalysed by adenosine kinase: THII_2816, THII_2817.
- Adenosine <=> Adenine. Adenosine + Orthophosphate <=> Adenine + alpha-D-Ribose 1-phosphate (R01561, EC 2.4.2.1). Catalysed by purine-nucleoside/S-methyl-5'-thioadenosine phosphorylase / adenosine deaminase: THII_1467.
- Xanthine => Xanthosine 5'-phosphate. Xanthosine 5'-phosphate + Diphosphate <=> Xanthine + 5-Phospho-alpha-D-ribose 1-diphosphate (R02142, EC 2.4.2.8). Catalysed by hypoxanthine phosphoribosyltransferase: THII_0202.
- Xanthosine 5'-phosphate => Xanthosine. Xanthosine 5'-phosphate + H2O <=> Xanthosine + Orthophosphate (R02719, EC 3.1.3.5). Catalysed by 5'/3'-nucleotidase: THII_1715.
- P1,P4-Bis(5'-adenosyl)tetraphosphate => ADP. P1,P4-Bis(5'-adenosyl)tetraphosphate + H2O <=> 2 ADP (R00125, EC 3.6.1.41). Catalysed by bis(5'-nucleosyl)-tetraphosphatase (symmetrical): THII_2288.
- ATP => 3',5'-Cyclic AMP. ATP <=> 3',5'-Cyclic AMP + Diphosphate (R00089, EC 4.6.1.1). Catalysed by adenylate cyclase: THII_0542, THII_1316, THII_1632, THII_1930, THII_2353, THII_3141, THII_3622.
- 3',5'-Cyclic AMP => AMP. 3',5'-Cyclic AMP + H2O <=> AMP (R00191, EC 3.1.4.53). Catalysed by 3',5'-cyclic-AMP phosphodiesterase: THII_1958.
- ATP => dATP. ATP + Formate <=> dATP + CO2 + H2O (R11634, EC 1.1.98.6). Catalysed by ribonucleoside-triphosphate reductase (formate): THII_2682.
- Guanine => GMP. GMP + Diphosphate <=> Guanine + 5-Phospho-alpha-D-ribose 1-diphosphate (R01229, EC 2.4.2.8). Catalysed by hypoxanthine phosphoribosyltransferase: THII_0202.
- dGTP => dGMP. dGTP + H2O <=> dGMP + Diphosphate (R01855, EC 3.6.1.-). Catalysed by XTP/dITP diphosphohydrolase: THII_1330.
- dGMP <=> Deoxyguanosine. dGMP + H2O <=> Deoxyguanosine + Orthophosphate (R01968, EC 3.1.3.5). Catalysed by 5'/3'-nucleotidase: THII_1715.
- dGMP <=> dGDP. ATP + dGMP <=> ADP + dGDP (R02090, EC 2.7.4.8). Catalysed by guanylate kinase: THII_3411.
- N6-Succino-2-amino-2'-deoxyadenylate => dZMP. N6-Succino-2-amino-2'-deoxyadenylate <=> dZMP + Fumarate (R12851, EC 4.3.2.2). Catalysed by adenylosuccinate lyase: THII_3541.
- dZMP => dZDP. dZMP + ATP <=> dZDP + ADP (R12852, EC 2.7.4.8). Catalysed by guanylate kinase: THII_3411.
- dZDP => dZTP. dZDP + ATP <=> dZTP + ADP (R12853, EC 2.7.4.6). Catalysed by nucleoside-diphosphate kinase: THII_1397.
- GTP => Guanosine 3'-diphosphate 5'-triphosphate. ATP + GTP <=> AMP + Guanosine 3'-diphosphate 5'-triphosphate (R00429, EC 2.7.6.5). Catalysed by GTP pyrophosphokinase: THII_1495; GTP diphosphokinase / guanosine-3',5'-bis(diphosphate) 3'-diphosphatase: THII_0249, THII_2106.
- Guanosine 3'-diphosphate 5'-triphosphate <=> Guanosine 3',5'-bis(diphosphate). Guanosine 3'-diphosphate 5'-triphosphate + H2O <=> Guanosine 3',5'-bis(diphosphate) + Orthophosphate (R03409, EC 3.6.1.11, 3.6.1.40). Catalysed by exopolyphosphatase / guanosine-5'-triphosphate,3'-diphosphate pyrophosphatase: THII_3712.
- Guanosine 3',5'-bis(diphosphate) <=> GDP. Guanosine 3',5'-bis(diphosphate) + H2O <=> GDP + Diphosphate (R00336, EC 3.1.7.2). Catalysed by GTP diphosphokinase / guanosine-3',5'-bis(diphosphate) 3'-diphosphatase: THII_0249, THII_2106.
- GTP => 3',5'-Cyclic GMP. GTP <=> 3',5'-Cyclic GMP + Diphosphate (R00434, EC 4.6.1.1). Catalysed by adenylate cyclase: THII_0542, THII_1316, THII_1632, THII_1930, THII_2353, THII_3141, THII_3622.
- GTP => dGTP. GTP + Formate <=> dGTP + CO2 + H2O (R11633, EC 1.1.98.6). Catalysed by ribonucleoside-triphosphate reductase (formate): THII_2682.
- IDP <=> ITP. ATP + IDP <=> ADP + ITP (R00722, EC 2.7.4.6). Catalysed by nucleoside-diphosphate kinase: THII_1397.
- ITP => IMP. ITP + H2O <=> IMP + Diphosphate (R00720, EC 3.6.1.66). Catalysed by XTP/dITP diphosphohydrolase: THII_1330.
- ADP-ribose => D-Ribose 5-phosphate. ADP-ribose + H2O <=> AMP + D-Ribose 5-phosphate (R01054, EC 3.6.1.13, 3.6.1.-). Catalysed by ADP-ribose diphosphatase: THII_0814.
- alpha-D-Ribose 1-phosphate <=> D-Ribose 5-phosphate (R01057, EC 5.4.2.2). Catalysed by phosphoglucomutase: THII_1311; phosphomannomutase / phosphoglucomutase: THII_1310.
- XTP => Xanthosine 5'-phosphate. XTP + H2O <=> Xanthosine 5'-phosphate + Diphosphate (R02720, EC 3.6.1.66). Catalysed by XTP/dITP diphosphohydrolase: THII_1330.
- dIDP <=> dITP. ATP + dIDP <=> ADP + dITP (R03530, EC 2.7.4.6). Catalysed by nucleoside-diphosphate kinase: THII_1397.
- dITP => 2'-Deoxyinosine 5'-phosphate. dITP + H2O <=> 2'-Deoxyinosine 5'-phosphate + Diphosphate (R03531, EC 3.6.1.66). Catalysed by XTP/dITP diphosphohydrolase: THII_1330.
- 3'-AMP => Adenosine. 3'-AMP + H2O <=> Adenosine + Orthophosphate (R01562, EC 3.1.3.6). Catalysed by 5'/3'-nucleotidase: THII_1715.
- Guanosine 3'-phosphate => Guanosine. Guanosine 3'-phosphate + H2O <=> Guanosine + Orthophosphate (R02148, EC 3.1.3.6). Catalysed by 5'/3'-nucleotidase: THII_1715.
- Sulfate => Adenylyl sulfate. ATP + Sulfate <=> Diphosphate + Adenylyl sulfate (R00529, EC 2.7.7.4). Catalysed by sulfate adenylyltransferase: THII_1057.
- Adenylyl sulfate => 3'-Phosphoadenylyl sulfate. ATP + Adenylyl sulfate <=> ADP + 3'-Phosphoadenylyl sulfate (R00509, EC 2.7.1.25). Catalysed by adenylylsulfate kinase: THII_0538.

[Modules complete in this genome]
- De novo purine biosynthesis, PRPP + glutamine => IMP (M00048)
- Adenine ribonucleotide biosynthesis, IMP => ADP,ATP (M00049)
- Guanine ribonucleotide biosynthesis, IMP => GDP,GTP (M00050)
- Deoxyribonucleotide biosynthesis, ADP/GDP/CDP/UDP => dATP/dGTP/dCTP/dUTP (M00053)
- PRPP biosynthesis, ribose-5P => PRPP (M00005)
- Guanine ribonucleotide degradation, GMP => Urate (M00959)
- Adenine ribonucleotide degradation, AMP => Urate (M00958)
